Organism: Amblyomma maculatum. Proteins placed by automatic annotation (unreviewed entries).

Sub-pathway: L-cysteine from L-homocysteine and L-serine
Step 1 of 2: cystathionine beta-synthase (EC 4.2.1.22). Genes: G3MGH9
  L-homocysteine + L-serine = L,L-cystathionine + H2O [RHEA:10112]

Not placed at a step:
Other members. Genes: G3MFQ2, G3MJB2, G3MPM5, G3MPM6

Pathway: L-cysteine biosynthesis (amino-acid biosynthesis) in Amblyomma maculatum.
